Solute transport > carrier-mediated transport > DMT superfamily > solute transporter (TPPT)
Vanilla planifolia, MapMan bin assignment (PLAZA 5.0)

Identifier: 24.2.1.7
Parent bin: Solute transport > carrier-mediated transport > DMT superfamily

Genes assigned to this bin (6):
- HPP92_000467
- HPP92_000477
- HPP92_000858
- HPP92_002198
- HPP92_008999
- HPP92_026551
